Metabolic network rhea_SALRD of Salinibacter ruber (strain DSM 13855 / M31): one group of reactions.

- glutamyl-tRNA reductase: tRNA(Glu) + NADP(+) + (S)-4-amino-5-oxopentanoate <=> NADPH + L-Glutamyl-tRNA(Glu) [generic compartment 1]. Genes: SRU_1555
- glutamate-5-semialdehyde dehydrogenase: L-glutamate 5-semialdehyde + NADP(+) + phosphate <=> L-glutamyl 5-phosphate + NADPH + H(+) [generic compartment 1]. Genes: SRU_1253

Group: Oxidoreductases: acting on the aldehyde or oxo group of donors (EC 1.2)
